# Toll-like receptor signaling pathway - Ptychodera flava
KEGG pathway pfll04620
Organism: Ptychodera flava (Eukaryotes > Animals > other Deuterostomes > Hemichordates)
Projected from a reference pathway through KEGG orthologs, so not all of it need apply to this organism.
Class: Organismal Systems > Immune system

Specific families of pattern recognition receptors are responsible for detecting microbial pathogens and generating innate immune responses. Toll-like receptors (TLRs) are membrane-bound receptors identified as homologs of Toll in Drosophila. Mammalian TLRs are expressed on innate immune cells, such as macrophages and dendritic cells, and respond to the membrane components of Gram-positive or Gram-negative bacteria. Pathogen recognition by TLRs provokes rapid activation of innate immunity by inducing production of proinflammatory cytokines and upregulation of costimulatory molecules. TLR signaling pathways are separated into two groups: a MyD88-dependent pathway that leads to the production of proinflammatory cytokines with quick activation of NF-{kappa}B and MAPK, and a MyD88-independent pathway associated with the induction of IFN-beta and IFN-inducible genes, and maturation of dendritic cells with slow activation of NF-{kappa}B and MAPK.

[Interactions and regulation (reference wiring, genes placed by orthology)]
* 139117636 [RAC1] group (139117636 [RAC1], 139118324 [RAC1], 139118325 [RAC1], 139119167 [RAC1], 139151196 [RAC1]) activates 139136552 [PIK3CA_B_D]/139136614 [PIK3CA_B_D]/139138885 [PIK3R1_2_3].
* 139136552 [PIK3CA_B_D]/139136614 [PIK3CA_B_D]/139138885 [PIK3R1_2_3] indirectly activates 139148878 [AKT]/139148942 [AKT].
* 139148878 [AKT]/139148942 [AKT] indirectly activates 139122681 [NFKB1].
* 139116742 [MYD88] group (139116742 [MYD88], 139116747 [MYD88], 139116750 [MYD88], 139116751 [MYD88], 139116752 [MYD88], 139117912 [MYD88]) activates 139123276 [FADD]/139130020 [FADD] and 139135535 [IRAK4].
* 139123276 [FADD]/139130020 [FADD] activates 139115243 [CASP8] group (139115243 [CASP8], 139123337 [CASP8], 139126322 [CASP8], 139143041 [CASP8], 139143368 [CASP8], 139143509 [CASP8], 139143873 [CASP8], 139144474 [CASP8]).
* 139135535 [IRAK4] activates 139133042 [TRAF6]/139133058 [TRAF6]/139151711 [TRAF6].
* 139133042 [TRAF6]/139133058 [TRAF6]/139151711 [TRAF6] activates 139141827 [MAP3K7].
* 139141827 [MAP3K7] activates 139151804 [MAP2K6] and 139151831 [MAP2K4]/139114285 [MAP2K7] by phosphorylation.
* 139151831 [MAP2K4]/139114285 [MAP2K7] phosphorylates 139123142 [JNK].
* 139123142 [JNK] phosphorylates 139139388 [JUN].
* 139151804 [MAP2K6] phosphorylates 139134636 [P38].
* 139134636 [P38] activates 139139388 [JUN].
* 139116742 [MYD88] group activates 139133042 [TRAF6]/139133058 [TRAF6]/139151711 [TRAF6].
* 139151663 [MAP3K7IP1] binds 139141827 [MAP3K7].
* 139122686 [IKBKA]/139122900 [IKBKA] activates 139122681 [NFKB1].
* 139144552 [NFKBIA] inhibits 139122681 [NFKB1].
* The complex of 139133042 [TRAF6]/139133058 [TRAF6]/139151711 [TRAF6] + 139148388 [RIPK1] activates 139141827 [MAP3K7].
* 139148388 [RIPK1] inhibits 139133042 [TRAF6]/139133058 [TRAF6]/139151711 [TRAF6].
* 139121855 [MAP2K1] phosphorylates 139144904 [ERK]/139144921 [ERK].
* 139144904 [ERK]/139144921 [ERK] activates 139139388 [JUN].
* 139145325 [TRAF3] group (139145325 [TRAF3], 139149655 [TRAF3], 139149949 [TRAF3], 139152540 [TRAF3], 139152542 [TRAF3], 139152677 [TRAF3]) activates 139135030 [TBK1].
* 139135535 [IRAK4] binds 139133042 [TRAF6]/139133058 [TRAF6]/139151711 [TRAF6].

[Genes]
* 139120608: insulin-like growth factor-binding protein complex acid labile subunit [K05401]
* 139151834: toll-like receptor 3 [K05401]
* 139151836: toll-like receptor 3 [K05401]
* 139117636: uncharacterized protein [K04392]
* 139118324: ras-related C3 botulinum toxin substrate 1-like [K04392]
* 139118325: ras-related C3 botulinum toxin substrate 1-like isoform X1 [K04392]
* 139119167: ras-related C3 botulinum toxin substrate 2-like [K04392]
* 139151196: ras-related C3 botulinum toxin substrate 1 [K04392]
* 139136552: phosphatidylinositol 4,5-bisphosphate 3-kinase catalytic subunit beta isoform-like [K00922; EC 2.7.1.153]
* 139136614: phosphatidylinositol 4,5-bisphosphate 3-kinase catalytic subunit alpha isoform-like [K00922; EC 2.7.1.153]
* 139138885: phosphatidylinositol 3-kinase regulatory subunit alpha-like isoform X1 [K02649]
* 139148878: LOW QUALITY PROTEIN: RAC-gamma serine/threonine-protein kinase-like [K04456; EC 2.7.11.1]
* 139148942: RAC-gamma serine/threonine-protein kinase-like isoform X1 [K04456; EC 2.7.11.1]
* 139116742: myeloid differentiation primary response protein MyD88-like [K04729]
* 139116747: myeloid differentiation primary response protein MyD88-like [K04729]
* 139116750: myeloid differentiation primary response protein MyD88-like [K04729]
* 139116751: myeloid differentiation primary response protein MyD88-like [K04729]
* 139116752: myeloid differentiation primary response protein MyD88-like isoform X1 [K04729]
* 139117912: myeloid differentiation primary response protein MyD88-like [K04729]
* 139123276: FAS-associated death domain protein-like [K02373]
* 139130020: FAS-associated death domain protein-like [K02373]
* 139115243: caspase-7-like [K04398; EC 3.4.22.61]
* 139123337: caspase-8-like [K04398; EC 3.4.22.61]
* 139126322: caspase-8-like [K04398; EC 3.4.22.61]
* 139143041: caspase-8-like [K04398; EC 3.4.22.61]
* 139143368: caspase-7-like [K04398; EC 3.4.22.61]
* 139143509: caspase-3-like isoform X1 [K04398; EC 3.4.22.61]
* 139143873: caspase-8-like [K04398; EC 3.4.22.61]
* 139144474: caspase-3-like [K04398; EC 3.4.22.61]
* 139135535: interleukin-1 receptor-associated kinase 4-like [K04733; EC 2.7.11.1]
* 139133042: TNF receptor-associated factor 6-like [K03175; EC 2.3.2.27]
* 139133058: TNF receptor-associated factor 6-like [K03175; EC 2.3.2.27]
* 139151711: TNF receptor-associated factor 6-like [K03175; EC 2.3.2.27]
* 139151663: TGF-beta-activated kinase 1 and MAP3K7-binding protein 1-like [K04403]
* 139141827: mitogen-activated protein kinase kinase kinase 7-like isoform X1 [K04427; EC 2.7.11.25]
* 139122686: inhibitor of nuclear factor kappa-B kinase subunit alpha-like [K04467; EC 2.7.11.10]
* 139122900: inhibitor of nuclear factor kappa-B kinase subunit alpha-like [K04467; EC 2.7.11.10]
* 139144552: NF-kappa-B inhibitor epsilon-like [K04734]
* 139122681: nuclear factor NF-kappa-B p105 subunit-like [K02580]
* 139121855: dual specificity mitogen-activated protein kinase kinase 1-like [K04368; EC 2.7.12.2]
* 139144904: mitogen-activated protein kinase 1-like [K04371; EC 2.7.11.24]
* 139144921: mitogen-activated protein kinase 1-like [K04371; EC 2.7.11.24]
* 139151804: LOW QUALITY PROTEIN: dual specificity mitogen-activated protein kinase kinase 6-like [K04433; EC 2.7.12.2]
* 139151831: dual specificity mitogen-activated protein kinase kinase 4-like isoform X1 [K04430; EC 2.7.12.2]
* 139114285: LOW QUALITY PROTEIN: dual specificity mitogen-activated protein kinase kinase 7-like [K04431; EC 2.7.12.2]
* 139134636: mitogen-activated protein kinase 14B-like isoform X1 [K04441; EC 2.7.11.24]
* 139123142: stress-activated protein kinase JNK-like [K04440; EC 2.7.11.24]
* 139139388: transcription factor Jun-like [K04448]
* 139148388: receptor-interacting serine/threonine-protein kinase 1-like [K02861; EC 2.7.11.1]
* 139135030: serine/threonine-protein kinase TBK1-like isoform X1 [K05410; EC 2.7.11.10]
* 139145325: TNF receptor-associated factor 1-like [K03174]
* 139149655: TNF receptor-associated factor 3-like isoform X1 [K03174]
* 139149949: TNF receptor-associated factor 3-like [K03174]
* 139152540: TNF receptor-associated factor 2-like [K03174]
* 139152542: TNF receptor-associated factor 2-like [K03174]
* 139152677: TNF receptor-associated factor 3-like [K03174]
* 139137216: tumor necrosis factor receptor superfamily member 5-like [K03160]
* 139132463
* 139148983
